Clusters of the STRING functional association network
Organism: Aeromonas enteropelogenes

Mixed, incl. Dehydratase family, and Gluconate transporter: KMK95497.1, KMK91205.1, idnK, edd, KMK91208.1
ATP synthesis: atpB, atpE, atpF, atpH, atpA, atpG, atpD, atpC
Galactose mutarotase-like domain superfamily, and YhcH/YjgK/YiaL: KMK94495.1, KMK94496.1, KMK94497.1, KMK94498.1, KMK93397.1, KMK93055.1, lacZ, KMK92772.1, ebgA, ebgC
Galactosidase activity, and YhcH/YjgK/YiaL: KMK93397.1, lacZ, KMK92772.1, ebgA, ebgC
Periplasmic binding protein-like I, and ABC transporter, permease: KMK94511.1, mglC, KMK92766.1, KMK92767.1, KMK92769.1, KMK91709.1, KMK91712.1, KMK91120.1, KMK90451.1, KMK90452.1, KMK90244.1, KMK90271.1, KMK90273.1, rbsC, rbsA, rbsD
Mixed, incl. Periplasmic binding protein, and ABC transporter, permease: mglC, KMK92766.1, KMK92767.1, KMK90273.1, rbsC, rbsA, rbsD
Helix_turn _helix lactose operon repressor: KMK94511.1, KMK91709.1, KMK91712.1, KMK91120.1, KMK90244.1
Starch and sucrose metabolism, and Bacterial extracellular solute-binding protein: KMK98463.1, KMK98502.1, KMK97769.1, malE, malF, malG, KMK97902.1, glgC, KMK97689.1, KMK97625.1, KMK97042.1, KMK96058.1, KMK96095.1, lamB, KMK95398.1, KMK95447.1, KMK94163.1, KMK93081.1, glgB, KMK93083.1, glgA, glgC-2, KMK91689.1, glgC-3, KMK91310.1, KMK90788.1, KMK90242.1
Glycogen metabolic process, and Alpha amylase, catalytic domain: KMK98463.1, KMK98502.1, KMK97769.1, glgC, KMK97689.1, KMK97042.1, KMK96058.1, KMK93081.1, glgB, KMK93083.1, glgA, glgC-2, glgC-3, KMK91310.1, KMK90242.1
Glycogen metabolic process, and Alpha-D-phosphohexomutase, C-terminal: KMK98502.1, KMK97769.1, glgC, KMK93081.1, glgB, KMK93083.1, glgA, glgC-2, glgC-3, KMK91310.1
Glycogen metabolic process: glgC, KMK93081.1, glgB, KMK93083.1, glgA
Mixed, incl. ABC-type carbohydrate transporter activity, and LamB porin: malE, malF, malG, KMK97902.1, KMK96095.1, lamB
Mixed, incl. Phosphoglycolate phosphatase-like, domain 2, and RNA methyltransferase TrmJ/LasT: mtlD, KMK98385.1, KMK98226.1, KMK97578.1, KMK97579.1, KMK96249.1, KMK94174.1, KMK94231.1, KMK94232.1, KMK90958.1
Phosphoglycolate phosphatase-like, domain 2, and Organic hydroxy compound transmembrane transporter activity: mtlD, KMK98385.1, KMK97578.1, KMK97579.1, KMK94231.1
Mixed, incl. O-Antigen nucleotide sugar biosynthesis, and Polysaccharide biosynthetic process: KMK98609.1, KMK98628.1, KMK98189.1, KMK98190.1, KMK98191.1, KMK98192.1, KMK98193.1, KMK98194.1, KMK98196.1, cpsB, KMK98200.1, KMK98201.1, KMK98202.1, KMK98203.1, KMK97918.1, KMK97919.1, KMK97920.1, KMK97923.1, KMK97924.1, KMK97925.1, KMK97926.1, KMK97927.1, KMK97928.1, KMK97929.1, KMK97597.1, KMK97598.1, KMK97599.1, KMK97600.1, KMK97601.1, KMK97602.1, KMK97607.1, KMK97608.1, KMK97609.1, KMK97610.1, KMK97612.1, KMK97614.1, KMK97615.1, KMK97621.1, KMK97622.1, KMK97066.1, KMK96148.1, KMK96228.1, KMK96261.1, KMK92770.1, KMK92907.1, galK, KMK92813.1, KMK92814.1, KMK92815.1, KMK92818.1, KMK92910.1, KMK92897.1, KMK90672.1
Mixed, incl. O-Antigen nucleotide sugar biosynthesis, and Polysaccharide transport: KMK98609.1, KMK98628.1, KMK98189.1, KMK98190.1, KMK98191.1, KMK98192.1, KMK98193.1, KMK98194.1, cpsB, KMK98200.1, KMK98201.1, KMK98202.1, KMK98203.1, KMK97918.1, KMK97919.1, KMK97920.1, KMK97923.1, KMK97924.1, KMK97925.1, KMK97926.1, KMK97927.1, KMK97928.1, KMK97929.1, KMK97597.1, KMK97598.1, KMK97599.1, KMK97600.1, KMK97601.1, KMK97602.1, KMK97607.1, KMK97608.1, KMK97609.1, KMK97610.1, KMK97614.1, KMK97615.1, KMK96148.1, KMK96228.1, KMK96261.1, KMK92770.1, KMK92907.1, galK, KMK92813.1, KMK92814.1, KMK92815.1, KMK92818.1, KMK92910.1, KMK92897.1, KMK90672.1
Mixed, incl. O-Antigen nucleotide sugar biosynthesis, and Glycosyl transferases group 1: KMK98609.1, KMK98628.1, KMK98189.1, KMK98190.1, KMK98191.1, KMK98192.1, KMK98193.1, KMK98194.1, cpsB, KMK98200.1, KMK98201.1, KMK98202.1, KMK98203.1, KMK97923.1, KMK97924.1, KMK97597.1, KMK97598.1, KMK97599.1, KMK97600.1, KMK97601.1, KMK97602.1, KMK97607.1, KMK97608.1, KMK97609.1, KMK97610.1, KMK97614.1, KMK97615.1, KMK96148.1, KMK96228.1, KMK96261.1, KMK92770.1, KMK92907.1, galK, KMK92813.1, KMK92814.1, KMK92815.1, KMK92910.1, KMK90672.1
Mixed, incl. O-Antigen nucleotide sugar biosynthesis, and Glycosyl transferases group 1: KMK98628.1, KMK98189.1, KMK98190.1, KMK98191.1, KMK98192.1, KMK98193.1, KMK98194.1, cpsB, KMK98200.1, KMK98201.1, KMK98202.1, KMK98203.1, KMK97923.1, KMK97924.1, KMK97597.1, KMK97598.1, KMK97599.1, KMK97600.1, KMK97601.1, KMK97602.1, KMK97607.1, KMK97608.1, KMK97609.1, KMK97610.1, KMK97614.1, KMK97615.1, KMK92813.1, KMK92814.1, KMK92815.1, KMK92910.1
O-Antigen nucleotide sugar biosynthesis, and Bacterial sugar transferase: KMK98628.1, KMK98189.1, KMK98190.1, KMK98191.1, KMK98192.1, KMK98193.1, KMK98194.1, cpsB, KMK98200.1, KMK98201.1, KMK98202.1, KMK98203.1, KMK97923.1, KMK97924.1, KMK92813.1, KMK92814.1, KMK92815.1
Mixed, incl. Polyketide sugar unit biosynthesis, and Phosphoglucosamine mutase activity: KMK98189.1, KMK98190.1, KMK98191.1, KMK98192.1, KMK98194.1, cpsB, KMK98200.1, KMK98201.1, KMK98202.1, KMK92813.1, KMK92814.1, KMK92815.1
Polyketide sugar unit biosynthesis: KMK98189.1, KMK98190.1, KMK98191.1, KMK98192.1, KMK98202.1
Translocation, and Signal recognition particle SRP54, helical bundle: yidC, ffh, yajC, secD, secF, KMK94288.1, secD-2, secF-2, secA, secB, secY, ftsY, secE
Mixed, incl. UDP binding domain, and Chain length determinant protein: KMK98628.1, KMK98193.1, KMK98203.1, KMK97923.1, KMK97924.1
Mixed, incl. Glycosyl transferases group 1, and Bacterial sugar transferase: KMK97597.1, KMK97598.1, KMK97599.1, KMK97600.1, KMK97601.1, KMK97602.1, KMK97607.1, KMK97608.1, KMK97609.1, KMK97610.1, KMK97614.1, KMK97615.1, KMK92910.1
Mixed, incl. Glycosyl transferases group 1, and Flavin containing amine oxidoreductase: KMK97597.1, KMK97598.1, KMK97599.1, KMK97600.1, KMK97601.1, KMK97602.1, KMK92910.1
Mixed, incl. Bacterial sugar transferase, and Chain length determinant protein: KMK97607.1, KMK97608.1, KMK97609.1, KMK97610.1, KMK97614.1, KMK97615.1
Intracellular protein transmembrane transport, and Protein-transporting ATPase activity: yidC, KMK94288.1, secA, secY, secE
Galactose metabolic process, and UDP binding domain: KMK96148.1, KMK96228.1, KMK96261.1, KMK92770.1, KMK92907.1, galK, KMK90672.1
Polysaccharide transport, and ABC-2 type transporter: KMK97918.1, KMK97919.1, KMK97926.1, KMK97927.1, KMK97928.1, KMK97929.1
Dienelactone hydrolase family, and Alpha/beta hydrolase family: KMK98196.1, KMK97612.1, KMK97621.1, KMK97622.1, KMK97066.1
Mixed, incl. Oxidoreductase family, NAD-binding Rossmann fold, and Maltose acetyltransferase: trmH, KMK98710.1, KMK98712.1, KMK97591.1, KMK92733.1, KMK92816.1, KMK92461.1, KMK90472.1
Lipid A metabolic process, and Dolichyl-phosphate-mannose-protein mannosyltransferase: KMK96229.1, KMK96230.1, KMK96231.1, KMK96232.1, arnT, KMK96234.1, KMK96235.1, KMK96236.1, KMK96237.1, KMK90366.1
4-amino-4-deoxy-alpha-L-arabinopyranosyl undecaprenyl phosphate metabolic process, and Formyl transferase: KMK96229.1, KMK96230.1, KMK96231.1, KMK96232.1, arnT
Lipopolysaccharide biosynthesis: kdkA, KMK98781.1, msbA, lpxK, KMK98298.1, kdsB, lpxH, KMK97755.1, gmhA, lpxM, lpxM-2, lpxB, lpxA, lpxD, kdsA, KMK93209.1, KMK93446.1, KMK93003.1, KMK92893.1, KMK92894.1, KMK92895.1, KMK92896.1, KMK92915.1, hldD, KMK92022.1, KMK92023.1, lpxC, lpxL, hldE, KMK91046.1, KMK91047.1, KMK91048.1, KMK91049.1, KMK90040.1
Lipopolysaccharide biosynthesis, and Lipid A biosynthesis: msbA, lpxK, KMK98298.1, kdsB, lpxH, KMK97755.1, lpxM, lpxM-2, lpxB, lpxA, lpxD, kdsA, KMK93209.1, KMK93003.1, KMK92022.1, KMK92023.1, lpxC, lpxL, KMK91046.1
Lipid A biosynthesis, and Lipopolysaccharide biosynthesis: lpxK, kdsB, lpxH, lpxB, lpxA, lpxD, kdsA, KMK92022.1, KMK92023.1, lpxC, KMK91046.1
Lipid A biosynthesis, and Acylneuraminate cytidylyltransferase: lpxK, kdsB, lpxA, lpxC, KMK91046.1
Kdo2-lipid A metabolic process, and Undecaprenyl-diphosphatase activity: lpxM, lpxM-2, KMK93209.1, KMK93003.1, lpxL
Mixed, incl. Glycosyltransferase family 9 (heptosyltransferase), and ADP-L-glycero-beta-D-manno-heptose metabolic process: gmhA, KMK93446.1, KMK92893.1, KMK92894.1, KMK92895.1, KMK92896.1, KMK92915.1, hldD, hldE, KMK91047.1, KMK91048.1, KMK91049.1, KMK90040.1
Glycosyltransferase family 9 (heptosyltransferase): KMK93446.1, KMK92893.1, KMK91047.1, KMK91048.1, KMK91049.1
